MapMan bin: RNA biosynthesis > transcriptional regulation > bZIP  transcription factor superfamily > transcription factor (HY5)
Species: Trifolium pratense
Database: MapMan bin assignment (PLAZA 5.0)
Identifier: 15.5.4.3
Parent bin: RNA biosynthesis > transcriptional regulation > bZIP  transcription factor superfamily

Genes assigned to this bin (2):
- TPR.G8486
- TPR.G9303
